Gut microbiome atlas model msp_1833: Amino sugar and nucleotide sugar metabolism
Organism: unclassified Ruminococcus (metagenomic species pangenome msp_1833)
10 reactions.
The model file names no subsystems; reactions are grouped by the subsystem or pathway that their identifiers have in BiGG, VMH, KEGG or MetaCyc, so a group may be only a fragment of its pathway.

1. Hexosaminidase, EC 3.2.1.52
   H2O + Chitobiose -> 2 N-Acetyl-D-glucosamine  (cytosol)

2. D-Glucosamine 1-phosphate 1,6-phosphomutase, EC 5.4.2.10, 5.4.2.2
   D-Glucosamine1-phosphate <-> D-Glucosamine phosphate  (cytosol)

3. CDPglucose 4,6-hydro-lyase, EC 4.2.1.45
   CDP-glucose -> H2O + CDP-4-dehydro-6-deoxy-D-glucose  (cytosol)

4. UDP-N-acetyl-D-mannosamine:NAD+ 1-oxidoreductase, EC 1.1.1.-
   H2O + 2 NAD + UDP-N-acetyl-D-mannosamine -> 2 NADH + 3 H+ + UDP-N-acetyl-D-mannosaminouronate  (cytosol)

5. Acetyl-CoA:D-glucosamine-1-phosphate N-acetyltransferase, EC 2.3.1.157, 2.3.1.4
   Acetyl-CoA + D-Glucosamine1-phosphate -> CoA + H+ + N-Acetyl-D-glucosamine1-phosphate  (cytosol)

6. UTP:N-acetyl-alpha-D-glucosamine-1-phosphate uridylyltransferase, EC 2.7.7.23
   UTP + N-Acetyl-D-glucosamine1-phosphate <-> PPi + UDP-N-acetylglucosamine  (cytosol)

7. Phosphoenolpyruvate:UDP-N-acetyl-D-glucosamine, EC 2.5.1.7
   UDP-N-acetylglucosamine + Phosphoenolpyruvate <-> Phosphate + H+ + UDP-N-acetylglucosamine enolpyruvate  (cytosol)

8. UDP-N-acetylmuramate:NADP+ oxidoreductase, EC 1.1.1.158
   NADH + H+ + UDP-N-acetylglucosamine enolpyruvate -> NAD + UDP-MurNAc  (cytosol)

9. UDP-N-acetylmuramate:NADP+ oxidoreductase, EC 1.1.1.158
   NADPH + H+ + UDP-N-acetylglucosamine enolpyruvate -> NADP + UDP-MurNAc  (cytosol)

10. N-acetylmuramate 6-phosphate hydrolase, EC 4.2.1.126
   H2O + MurNAc 6-phosphate -> D-Lactate + N-Acetyl-D-glucosamine 6-phosphate  (cytosol)